MapMan bin: Cell cycle organisation > organelle division > plastid division > peptidoglycan system
Species: Sorghum bicolor
Database: MapMan bin assignment (PLAZA 5.0)
Identifier: 13.6.1.8
Parent bin: Cell cycle organisation > organelle division > plastid division
Child terms with annotated genes: Cell cycle organisation > organelle division > plastid division > peptidoglycan system > UDP-N-acetylmuramic acid pentapeptide formation (3); Cell cycle organisation > organelle division > plastid division > peptidoglycan system > GlcNAc:UDP-N-acetylmuramic acid pentapeptide-PP-undecaprenol formation (2)

Cell cycle organisation > organelle division > plastid division > peptidoglycan system > UDP-N-acetylmuramic acid pentapeptide formation (3):
- LOC8058119 (UDP-N-acetylmuramoyl-L-alanyl-D-glutamate--2,6-diaminopimelate ligase)
- LOC8077518 (uncharacterized LOC8077518)
- LOC8086409 (uncharacterized LOC8086409)

Cell cycle organisation > organelle division > plastid division > peptidoglycan system > GlcNAc:UDP-N-acetylmuramic acid pentapeptide-PP-undecaprenol formation (2):
LOC8069547, LOC8079523
